L-glutamine biosynthesis I

Organism: Humulus lupulus
Source: HopCyc enzyme list, placed on PMN pathways by enzyme name (computationally predicted pathway/genome database)

Identifier: GLNSYN-PWY
Synonyms: L-glutamine - L-glutamate pathway
Pathway class: Ammonia Assimilation; L-glutamine Biosynthesis
Part of: ammonia assimilation cycle I
Linked pathways: L-glutamate -> L-glutamate Biosynthesis
Evidence in the reference record: experimental

Summary (from the reference record of this pathway):
In addition to be a building block for protein synthesis, glutamine, along with glutamate, asparagine, and aspartate are used to transport nitrogen through out the plant, and they represent 70% total free amino acids in Arabidopsis. Nitrogen is first assimilated from the soil into glutamine and glutamate via glutamine synthetase and glutamate synthase, and later into aspartate and asparagine via aspartate aminotransferase and asparagine synthetase. Plants have two types of glutamine synthetase isoenzymes: one located in the cytosol (GS1) and the other in the chloroplast (GS2). The Arabidopsis GS1 is encoded by a small family of five genes, whereas GS2 is encoded by a single gene. GS1 is the major form of glutamine synthetase detected in the root. In leaves, both GS1 and GS2 are abundant. GS1 is induced by sucrose. GS2 is induced by light (indeed phytochrome) and sucrose. The sucrose-inductions of GS1 and GS2 are at both mRNA and enzyme activity levels. In contrast, amino acids (aspartate, asparagine, glutamate and glutamine) were shown to have an antagonistic effect on the sucrose-induction of GS1 and GS2. Thus, the metabolic regulation of GS1 and GS2 in plant is controlled by the relative ratio of carbon versus nitrogen[PMID 10482686].

Reaction steps:
1. ammonium + L-glutamate + ATP => H+ + L-glutamine + ADP + phosphate (EC 6.3.1.2; GLUTAMINESYN-RXN)
   enzyme: glutamine synthetase, encoded by 001174F.G10, 000407F.G30, 000118F.G21, 005561F.G1, 000407F.G31, 000217F.G56, 000143F.G46, 000217F.G57

Genes (8): 001174F.G10, 000407F.G30, 000118F.G21, 005561F.G1, 000407F.G31, 000217F.G56, 000143F.G46, 000217F.G57
